DTDP-L-rhamnose biosynthesis in Pandoraea communis

Class: Carbohydrate biosynthesis. Proteins placed by automatic annotation (unreviewed entries).

Member: dTDP-4-dehydrorhamnose 3,5-epimerase (EC 5.1.3.13). Genes: rfbC (PCO31111_01523, A0A5E4TN05)
  dTDP-4-dehydro-6-deoxy-alpha-D-glucose = dTDP-4-dehydro-beta-L-rhamnose [RHEA:16969]
Member: dTDP-4-dehydrorhamnose reductase (EC 1.1.1.133). Genes: PCO31111_04420 (A0A5E4YB30)
  dTDP-beta-L-rhamnose + NADP(+) = dTDP-4-dehydro-beta-L-rhamnose + NADPH + H(+) [RHEA:21796]
